# MLOC_43575 targets

Organism: Hordeum vulgare
Source: PlantRegMap
Method: promoter motif matches that lie in conserved elements or pass the FunTFBS conservation filter

Targets with a functional binding site (FunTFBS) (1):
MLOC_19573

Targets with a motif in a conserved element (20):
MLOC_10053, MLOC_12127, MLOC_15597, MLOC_22192, MLOC_39156, MLOC_4407, MLOC_47578, MLOC_53532, MLOC_55806, MLOC_60971, MLOC_61901, MLOC_63284, MLOC_68409, MLOC_68482, MLOC_72756, MLOC_74759, MLOC_76230, MLOC_8040, MLOC_8229, MLOC_921
